# Propanoate metabolism - Macrococcus equipercicus
KEGG pathway mequ00640
Organism: Macrococcus equipercicus (Prokaryotes > Bacteria > Bacilli > Macrococcus)
Genes are placed on KEGG's reference pathway by orthology. The organism may not use every step.
Only part of this genome's gene assignments is listed here.
Class: Metabolism > Carbohydrate metabolism

## Reactions
Propanoyl-CoA <=> Propenoyl-CoA. Electron-transferring flavoprotein + Propanoyl-CoA <=> Reduced electron-transferring flavoprotein + Propenoyl-CoA (R04432, EC 1.3.8.1). Catalysed by butyryl-CoA dehydrogenase: KFV11_10125.
(Z)-But-2-ene-1,2,3-tricarboxylate <=> (2S,3R)-3-Hydroxybutane-1,2,3-tricarboxylate. (2S,3R)-3-Hydroxybutane-1,2,3-tricarboxylate <=> (Z)-But-2-ene-1,2,3-tricarboxylate + H2O (R04425, EC 4.2.1.99). Catalysed by aconitate hydratase A / 2-methylisocitrate dehydratase: acnA (KFV11_05610).
Propanoyl-CoA <=> Propionyladenylate. Propionyladenylate + CoA <=> AMP + Propanoyl-CoA (R00926, EC 6.2.1.1). Catalysed by acetyl-CoA synthetase: acsA (KFV11_07950).
Propionyladenylate <=> Propanoate. ATP + Propanoate <=> Diphosphate + Propionyladenylate (R01354, EC 6.2.1.1). Catalysed by acetyl-CoA synthetase: acsA.
Propanoyl phosphate <=> Propanoyl-CoA. Propanoyl-CoA + Orthophosphate <=> Propanoyl phosphate + CoA (R00921, EC 2.3.1.8). Catalysed by phosphate acetyltransferase: pta (KFV11_10555).
Thiamin diphosphate + 2-Oxobutanoate => 2-(alpha-Hydroxypropyl)thiamine diphosphate. 2-Oxobutanoate + Thiamin diphosphate <=> 2-(alpha-Hydroxypropyl)thiamine diphosphate + CO2 (R10996, EC 1.2.4.4). Catalysed by 2-oxoisovalerate dehydrogenase E1 component subunit alpha: KFV11_06405; 2-oxoisovalerate dehydrogenase E1 component subunit beta: KFV11_06400.
2-(alpha-Hydroxypropyl)thiamine diphosphate + Enzyme N6-(lipoyl)lysine <=> Enzyme N6-(S-propyldihydrolipoyl)lysine + Thiamin diphosphate (R10997, EC 1.2.4.4). Catalysed by 2-oxoisovalerate dehydrogenase E1 component subunit alpha: KFV11_06405; 2-oxoisovalerate dehydrogenase E1 component subunit beta: KFV11_06400.
Enzyme N6-(S-propyldihydrolipoyl)lysine => Enzyme N6-(dihydrolipoyl)lysine + Propanoyl-CoA. Propanoyl-CoA + Enzyme N6-(dihydrolipoyl)lysine <=> CoA + Enzyme N6-(S-propyldihydrolipoyl)lysine (R10998, EC 2.3.1.168). Catalysed by 2-oxoisovalerate dehydrogenase E2 component (dihydrolipoyl transacylase): KFV11_06395.
Enzyme N6-(dihydrolipoyl)lysine => Enzyme N6-(lipoyl)lysine. Enzyme N6-(dihydrolipoyl)lysine + NAD+ <=> Enzyme N6-(lipoyl)lysine + NADH + H+ (R07618, EC 1.8.1.4). Catalysed by dihydrolipoyl dehydrogenase: lpdA (KFV11_04005), lpdA (KFV11_06410).
Propanoate <=> Propanoyl phosphate. ATP + Propanoate <=> ADP + Propanoyl phosphate (R01353, EC 2.7.2.1). Catalysed by acetate kinase: KFV11_07815.
Acetyl-CoA => Malonyl-CoA. ATP + Acetyl-CoA + HCO3- <=> ADP + Orthophosphate + Malonyl-CoA (R00742, EC 6.4.1.2). Catalysed by acetyl-CoA carboxylase, biotin carboxylase subunit: KFV11_05765, accC (KFV11_06490); acetyl-CoA carboxylase carboxyl transferase subunit alpha: KFV11_07695; acetyl-CoA carboxylase carboxyl transferase subunit beta: KFV11_07700; acetyl-CoA carboxylase biotin carboxyl carrier protein: KFV11_05760, accB (KFV11_06495).
Succinate <=> Succinyl-CoA. ATP + Succinate + CoA <=> ADP + Orthophosphate + Succinyl-CoA (R00405, EC 6.2.1.5). Catalysed by succinyl-CoA synthetase alpha subunit: sucD (KFV11_04725); succinyl-CoA synthetase beta subunit: sucC (KFV11_04720).
2-Hydroxybutanoic acid <=> 2-Oxobutanoate. 2-Hydroxybutanoic acid + NAD+ <=> 2-Oxobutanoate + NADH + H+ (R01000, EC 1.1.1.27). Catalysed by L-lactate dehydrogenase: KFV11_00950.
Glycerone phosphate => Methylglyoxal. Glycerone phosphate <=> Methylglyoxal + Orthophosphate (R01016, EC 4.2.3.3). Catalysed by methylglyoxal synthase: mgsA (KFV11_06095).
